UMP biosynthesis via salvage pathway in Nocardioides soli

Class: Pyrimidine metabolism. Proteins placed by automatic annotation (unreviewed entries).

Sub-pathway: UMP from uracil
Step 1 of 1: uracil phosphoribosyltransferase (EC 2.4.2.9). Genes: upp (FHU40_002303, A0A7W4Z2C0)
  UMP + diphosphate = 5-phospho-alpha-D-ribose 1-diphosphate + uracil [RHEA:13017]
